EMBL GEMs Fimbriiglobus ruber SP5: Valine, leucine and isoleucine degradation
Organism: Fimbriiglobus ruber SP5
4 reactions and 1 gene.
The model file names no subsystems; reactions are grouped by the subsystem or pathway that their identifiers have in BiGG, VMH, KEGG or MetaCyc, so a group may be only a fragment of its pathway.

- H2O + Trans-2-Methylbut-2-enoyl-CoA <-> (S)-3-Hydroxy-2-methylbutyryl-CoA in the cytosol. 2 Methylprop 2 enoyl CoA  2 Methylbut 2 enoyl CoA (EC 4.2.1.17), no gene assigned.
- NAD+ + (S)-3-Hydroxy-2-methylbutyryl-CoA <-> H+ + NADH + 2-Methyl-3-acetoacetyl-CoA in the cytosol. 3 hydroxyacyl CoA dehydrogenase  2 Methylacetoacetyl CoA (EC 1.1.1.35), no gene assigned.
- CoA + 2-Methyl-3-acetoacetyl-CoA -> Acetyl-CoA + Propanoyl-CoA in the cytosol. 2-Methylacetyl-CoA thiolase (EC 2.3.1.9), encoded by WP_088251749.1.
- (S)-3-Methyl-2-oxopentanoate + CoA + NAD+ -> CO2 + NADH + 2-Methylbutanoyl-CoA in the cytosol. 2-oxoisovalerate dehydrogenase (acylating; 3-methyl-2-oxopentanoate) (EC 1.2.1.25), no gene assigned.